Organism: Sorghum bicolor
Source: MapMan bin assignment (PLAZA 5.0)

Methyltransferase (2):
- LOC8058729 (protein-L-isoaspartate O-methyltransferase)
- Sobic.007G171950

MapMan bin: Protein homeostasis > protein repair
Identifier: 19.5
Parent bin: Protein homeostasis
Child terms with annotated genes: Protein homeostasis > protein repair > protein-L-isoaspartate methyltransferase (2)
